Pathway: Sphingolipid metabolism - Martelella lutilitoris
KEGG pathway mlut00600
Organism: Martelella lutilitoris (Prokaryotes > Bacteria > Alphaproteobacteria > Martelella)
Projected from a reference pathway through KEGG orthologs, so not all of it need apply to this organism.
Class: Metabolism > Lipid metabolism

Reactions
* Digalactosylceramide => Galactosylceramide. Digalactosylceramide + H2O <=> Galactosylceramide + D-Galactose (R04019, EC 3.2.1.22). Catalysed by alpha-galactosidase: JET14_03555, JET14_03580.
* Lactosylceramide => Glucosylceramide. Lactosylceramide + H2O <=> Glucosylceramide + D-Galactose (R03355, EC 3.2.1.23). Catalysed by beta-galactosidase: JET14_16165, JET14_18275, JET14_18900.
* alpha-D-Galactosyl-(1->4)-beta-D-galactosyl-(1->4)-beta-D-glucosyl-(1<->1)-ceramide => Lactosylceramide. alpha-D-Galactosyl-(1->4)-beta-D-galactosyl-(1->4)-beta-D-glucosyl-(1<->1)-ceramide + H2O <=> D-Galactose + Lactosylceramide (R03618, EC 3.2.1.22). Catalysed by alpha-galactosidase: JET14_03555, JET14_03580.
